Transport reactions in Rhinopithecus bieti (part 9 of 20)
Subsystem of 61621 (GEMsforTrophicLevels), a genome-scale metabolic model of Rhinopithecus bieti. It holds 4147 reactions and 605 genes.

1397. Transport of L-Proline, Mitochondrial (PROtm), EC 1.5.99.8
   proline [cytosol] -> proline [mitochondria]

1398. Glutamate Intake by System Asct-1 Transporter (GLUPROASCT1)
   glutamate [extracellular] + Na+ [extracellular] + proline [cytosol] -> glutamate [cytosol] + Na+ [cytosol] + proline [extracellular]
   Genes: SLC1A4
   Evidence: PMID 14502423, 11824937

1399. HMR_5122
   glutamate [cytosol] + H+ [cytosol] -> glutamate [mitochondria] + H+ [mitochondria]
   Genes: SLC25A22 or SLC25A18
   Evidence: PMID 14598172, 8132483

1400. HMR_8888
   glutamate [cytosol] <-> glutamate [endoplasmic reticulum]

1401. Orotate-Glutamate Antiport (OROTGLUt), EC 3.1.1.31
   glutamate [cytosol] + orotate [extracellular] <-> glutamate [extracellular] + orotate [cytosol]
   Genes: SLC22A7

1402. Glutamate Transport by B0At3 (GLUB0AT3tc)
   chloride [extracellular] + glutamate [extracellular] + Na+ [extracellular] -> chloride [cytosol] + glutamate [cytosol] + Na+ [cytosol]
   Genes: SLC6A18

1403. HMR_4875
   orotate [cytosol] <-> orotate [extracellular]
   Evidence: PMID 7419607

1404. Orotate Transporter (OROte)
   H+ [extracellular] + orotate [extracellular] -> H+ [cytosol] + orotate [cytosol]
   Evidence: PMID 21749716

1405. HMR_8938
   2 Na+ [extracellular] + proline [extracellular] -> 2 Na+ [cytosol] + proline [cytosol]
   Genes: SLC6A7

1406. HMR 9617 (HMR_9617)
   chloride [extracellular] + Na+ [extracellular] + proline [extracellular] -> chloride [cytosol] + Na+ [cytosol] + proline [cytosol]
   Genes: SLC6A7

1407. Transport of L-Proline by the Apical Imino Amino Acid Transporters (PROIMINOtc)
   chloride [extracellular] + 2 Na+ [extracellular] + proline [extracellular] -> chloride [cytosol] + 2 Na+ [cytosol] + proline [cytosol]
   Genes: SLC6A20
   Evidence: PMID 19657969, 15632147, 18195088, 18400692

1408. HMR_5794
   Na+ [extracellular] + threonine [extracellular] + valine [cytosol] -> Na+ [cytosol] + threonine [cytosol] + valine [extracellular]
   Genes: SLC7A6
   Evidence: PMID 14770309, 14770310

1409. HMR_5779
   Na+ [extracellular] + threonine [cytosol] + valine [extracellular] -> Na+ [cytosol] + threonine [extracellular] + valine [cytosol]
   Genes: SLC7A6
   Evidence: PMID 14770309, 14770310

1410. HMR_5089
   valine [cytosol] <-> valine [extracellular]
   Genes: (SLC7A8 and SLC3A2) or SLC7A2 or SLC7A1 or SLC7A5 or SLC7A7 or SLC36A1 or SLC43A2 or SLC43A1 or SLC7A3
   Evidence: PMID 12930836, 16288981, 911815, 10049700, 10574970, 11389679, 11557028, 11564694, 12824232, 14574404

1411. HMR_5314
   Na+ [extracellular] + valine [extracellular] -> Na+ [cytosol] + valine [cytosol]
   Genes: SLC6A15 or SLC6A19
   Evidence: PMID 12930836, 17322374

1412. HMR_5529
   tryptophan [cytosol] + valine [extracellular] <-> tryptophan [extracellular] + valine [cytosol]
   Genes: SLC7A5 or ABCA1
   Evidence: PMID 14770309, 14770310

1413. HMR_5080
   tryptophan [cytosol] <-> tryptophan [extracellular]
   Genes: (SLC7A8 and SLC3A2) or SLC7A2 or SLC7A1 or SLC7A5 or SLC7A7 or SLC16A10 or SLC36A1 or SLC43A2 or SLC43A1 or SLC7A3
   Evidence: PMID 12930836, 16288981, 911815, 10049700, 10574970, 11389679, 11557028, 11564694, 12824232, 14574404

1414. HMR_5317
   Na+ [extracellular] + tryptophan [extracellular] -> Na+ [cytosol] + tryptophan [cytosol]
   Genes: SLC6A19

1415. HMR_5524
   tryptophan [cytosol] + tyrosine [extracellular] <-> tryptophan [extracellular] + tyrosine [cytosol]
   Genes: SLC7A5
   Evidence: PMID 14770309, 14770310

1416. HMR_5668
   Na+ [extracellular] + tryptophan [extracellular] + tyrosine [cytosol] -> Na+ [cytosol] + tryptophan [cytosol] + tyrosine [extracellular]
   Genes: SLC7A5 or SLC7A6
   Evidence: PMID 14770309, 14770310

1417. HMR_5697
   Na+ [extracellular] + tryptophan [cytosol] + tyrosine [extracellular] -> Na+ [cytosol] + tryptophan [extracellular] + tyrosine [cytosol]
   Genes: SLC7A6
   Evidence: PMID 14770309, 14770310

1418. HMR_5673
   Na+ [extracellular] + tryptophan [extracellular] + valine [cytosol] -> Na+ [cytosol] + tryptophan [cytosol] + valine [extracellular]
   Genes: SLC7A5 or SLC7A6
   Evidence: PMID 14770309, 14770310

1419. HMR_5772
   Na+ [extracellular] + tryptophan [cytosol] + valine [extracellular] -> Na+ [cytosol] + tryptophan [extracellular] + valine [cytosol]
   Genes: SLC7A6
   Evidence: PMID 14770309, 14770310

1420. Transport of 3-Hydroxy-L-Kynurenine (HKYNRtr)
   tryptophan [cytosol] + 3-hydroxy-L-kynurenine [extracellular] <-> 3-hydroxy-L-kynurenine [cytosol] + tryptophan [extracellular]
   Genes: SLC7A5

1421. Tyrptophan Transport by B0At3 (TRPB0AT3tc)
   chloride [extracellular] + Na+ [extracellular] + tryptophan [extracellular] -> chloride [cytosol] + Na+ [cytosol] + tryptophan [cytosol]
   Genes: SLC6A18

1422. HMR_5546
   tyrosine [cytosol] + valine [extracellular] <-> tyrosine [extracellular] + valine [cytosol]
   Genes: SLC7A5
   Evidence: PMID 14770309, 14770310

1423. HMR_5074
   tyrosine [cytosol] <-> tyrosine [extracellular]
   Genes: (SLC7A8 and SLC3A2) or SLC7A2 or SLC7A1 or SLC7A5 or SLC7A7 or SLC16A10 or SLC36A1 or SLC43A2 or SLC43A1 or SLC7A3
   Evidence: PMID 12930836, 16288981, 911815, 10049700, 10574970, 11389679, 11557028, 11564694, 12824232, 14574404

1424. HMR_5318
   Na+ [extracellular] + tyrosine [extracellular] -> Na+ [cytosol] + tyrosine [cytosol]
   Genes: SLC6A19

1425. HMR_5774
   Na+ [extracellular] + tyrosine [cytosol] + valine [extracellular] -> Na+ [cytosol] + tyrosine [extracellular] + valine [cytosol]
   Genes: SLC7A6
   Evidence: PMID 14770309, 14770310

1426. HMR_5703
   Na+ [extracellular] + tyrosine [extracellular] + valine [cytosol] -> Na+ [cytosol] + tyrosine [cytosol] + valine [extracellular]
   Genes: SLC7A6
   Evidence: PMID 14770309, 14770310

1427. HMR_5099
   tyrosine [cytosol] + H+ [inner mitochondria] -> H+ [mitochondria] + tyrosine [mitochondria]
   Evidence: PMID 12930836, 16288981, 911815, 10049700, 10574970, 11389679, 11557028, 11564694, 12824232, 14574404

1428. Vesicular Transport (r1078)
   tyrosine [cytosol] -> tyrosine [mitochondria]
   Evidence: PMID 10049700, 10574970, 11389679, 11557028, 11564694, 12824232, 12930836, 14574404, 16288981, 911815

1429. HMR_9598
   chloride [extracellular] + 2 Na+ [extracellular] + valine [extracellular] -> chloride [cytosol] + 2 Na+ [cytosol] + valine [cytosol]
   Genes: SLC6A9

1430. HMR_5951
   ornithine [extracellular] + valine [cytosol] -> ornithine [cytosol] + valine [extracellular]
   Genes: SLC3A1 and SLC7A9 and SLC7A6
   Evidence: PMID 14770309, 14770310

1431. Valine Transport by B0At3 (VALB0AT3tc)
   chloride [extracellular] + Na+ [extracellular] + valine [extracellular] -> chloride [cytosol] + Na+ [cytosol] + valine [cytosol]
   Genes: SLC6A18

1432. HMR_5118
   valine [cytosol] + H+ [inner mitochondria] -> H+ [mitochondria] + valine [mitochondria]

1433. Valine Reversible Mitochondrial Transport (VALt5m)
   valine [cytosol] <-> valine [mitochondria]
   Evidence: PMID 11004451

1434. Tyrosine Transport by B0At3 (TYRB0AT3tc)
   chloride [extracellular] + Na+ [extracellular] + tyrosine [extracellular] -> chloride [cytosol] + Na+ [cytosol] + tyrosine [cytosol]
   Genes: SLC6A18

1435. HMR_5952
   ornithine [extracellular] + threonine [cytosol] -> ornithine [cytosol] + threonine [extracellular]
   Genes: SLC3A1 and SLC7A9 and SLC7A6
   Evidence: PMID 14770309, 14770310

1436. HMR_5117
   threonine [cytosol] -> threonine [mitochondria]
   Evidence: PMID 911815, 12930836, 16288981

1437. HMR_9597
   chloride [extracellular] + methionine [extracellular] + 2 Na+ [extracellular] -> chloride [cytosol] + methionine [cytosol] + 2 Na+ [cytosol]
   Genes: SLC6A9

1438. Transport of Methionine by Y+Lat1 Or Y+Lat2 with Symporter of H (METyLATthc)
   arginine [cytosol] + H+ [extracellular] + methionine [extracellular] -> arginine [extracellular] + H+ [cytosol] + methionine [cytosol]
   Genes: (SLC7A6 and SLC3A2) or (SLC7A7 and SLC3A2)
   Evidence: PMID 11546643, 18195088

1439. Methionine Transport by B0At3 (METB0AT3tc)
   chloride [extracellular] + methionine [extracellular] + Na+ [extracellular] -> chloride [cytosol] + methionine [cytosol] + Na+ [cytosol]
   Genes: SLC6A18

1440. Transport of Phenylalanine by Y+Lat1 Or Y+Lat2 with Symport of H (PHEyLATthc)
   arginine [cytosol] + H+ [extracellular] + phenylalanine [extracellular] -> arginine [extracellular] + H+ [cytosol] + phenylalanine [cytosol]
   Genes: (SLC7A6 and SLC3A2) or (SLC7A7 and SLC3A2)
   Evidence: PMID 11546643, 18195088

1441. HMR_5115
   phenylalanine [cytosol] + H+ [inner mitochondria] -> H+ [mitochondria] + phenylalanine [mitochondria]

1442. HMR_5116
   phenylalanine [mitochondria] + H+ [inner mitochondria] -> H+ [mitochondria] + phenylalanine [cytosol]

1443. Transport of Methyl-Histidine by System L Transport (Lat2) (3MHISt3), EC 3.1.1.4
   phenylalanine [cytosol] + 3-Methylhistidine [extracellular] <-> phenylalanine [extracellular] + 3-Methylhistidine [cytosol]
   Evidence: PMID 2506342

1444. Transport of Methyl-Histidine by System N Transport (3MHISt1), EC 3.1.1.4
   Na+ [cytosol] + 3-Methylhistidine [cytosol] <-> Na+ [extracellular] + 3-Methylhistidine [extracellular]
   Evidence: PMID 2506342

1445. Transport of Methyl-Histidine by System L Transport (Lat1) (3MHISt2), EC 3.1.1.4
   leucine [cytosol] + 3-Methylhistidine [extracellular] <-> leucine [extracellular] + 3-Methylhistidine [cytosol]
   Evidence: PMID 2506342

1446. Leucine Transport by B0At3 (LEUB0AT3tc)
   chloride [extracellular] + leucine [extracellular] + Na+ [extracellular] -> chloride [cytosol] + leucine [cytosol] + Na+ [cytosol]
   Genes: SLC6A18

1447. Hydrolysis of Leucylleucine (LEULEULAPc), EC 3.4.13
   H2O + Leucylleucine <-> 2 leucine  (cytosol)
   Genes: LAP3
   Evidence: PMID 1908238, 1931152

1448. Transport of 3-O-Methyldopa (CE2176t)
   leucine [cytosol] + 3-O-methyldopa [extracellular] <-> 3-O-methyldopa [cytosol] + leucine [extracellular]
   Evidence: PMID 2095572

1449. Transport of 3-Methoxy-Tyrosine into Mitochondrial (CE2176tm)
   3-O-methyldopa [cytosol] -> 3-O-methyldopa [mitochondria]

1450. Phenylalanine Transport by B0At3 (PHEB0AT3tc)
   chloride [extracellular] + Na+ [extracellular] + phenylalanine [extracellular] -> chloride [cytosol] + Na+ [cytosol] + phenylalanine [cytosol]
   Genes: SLC6A18

1451. HMR_6321
   H+ [cytosol] + lysine [mitochondria] -> H+ [mitochondria] + lysine [cytosol]
   Genes: SLC25A2 or SLC25A15
   Evidence: PMID 14598172, 8132483

1452. HMR_8917
   lysine [extracellular] + Na+ [extracellular] -> lysine [cytosol] + Na+ [cytosol]
   Genes: SLC22A5

1453. HMR_9596
   chloride [extracellular] + lysine [extracellular] + 2 Na+ [extracellular] -> chloride [cytosol] + lysine [cytosol] + 2 Na+ [cytosol]
   Genes: SLC6A9

1454. HMR_6325
   histidine [cytosol] + H+ [inner mitochondria] -> H+ [mitochondria] + histidine [mitochondria]
   Genes: SLC25A2

1455. HMR_6326
   histidine [mitochondria] + H+ [inner mitochondria] -> H+ [mitochondria] + histidine [cytosol]
   Genes: SLC25A2
   Evidence: PMID 14598172, 8132483

1456. HMR_6384
   H+ [cytosol] + histidine [extracellular] + Na+ [extracellular] -> H+ [extracellular] + histidine [cytosol] + Na+ [cytosol]
   Genes: SLC38A2 or SLC38A5
   Evidence: PMID 12845534

1457. HMR 9593 (HMR_9593)
   chloride [extracellular] + histidine [extracellular] + 2 Na+ [extracellular] -> chloride [cytosol] + histidine [cytosol] + 2 Na+ [cytosol]
   Genes: SLC6A9

1458. HMR_6379
   homoserine [extracellular] + Na+ [extracellular] -> homoserine [cytosol] + Na+ [cytosol]
   Genes: SLC7A2 or SLC7A1 or SLC7A3
   Evidence: PMID 12845534, 10823827, 11452978, 15632147

1459. Transport of L-Homoserine, Mitochondrial (r2535m)
   homoserine [mitochondria] <-> homoserine [cytosol]

1460. HMR_6383
   H+ [cytosol] + homoserine [extracellular] + Na+ [extracellular] -> H+ [extracellular] + homoserine [cytosol] + Na+ [cytosol]
   Genes: SLC7A2 or SLC7A1 or SLC7A3
   Evidence: PMID 12845534

1461. HMR_4982
   sarcosine [cytosol] <-> sarcosine [extracellular]
   Evidence: PMID 11004451, 4684694, 5096515, 7388024

1462. HMR_8731
   sarcosine [cytosol] <-> sarcosine [mitochondria]

1463. HMR_3850
   sarcosine [cytosol] <-> sarcosine [peroxisome]

1464. HMR_9616
   chloride [extracellular] + glycine [extracellular] + Na+ [extracellular] -> chloride [cytosol] + glycine [cytosol] + Na+ [cytosol]
   Genes: SLC6A9 or SLC6A5

1465. Glutamine Transport by B0At3 (GLNB0AT3tc)
   chloride [extracellular] + glutamine [extracellular] + Na+ [extracellular] -> chloride [cytosol] + glutamine [cytosol] + Na+ [cytosol]
   Genes: SLC6A18

1466. Diffusion of Putriscine into the Endothelial Cells (PTCRTD)
   putrescine [extracellular] <-> putrescine [cytosol]
   Evidence: PMID 9505881, 11564949

1467. HMR_4959
   putrescine [cytosol] <-> putrescine [mitochondria]
   Evidence: PMID 1526979

1468. Transport of Hydroxy-Proline (4HPROLTASCT1)
   alanine [extracellular] + Na+ [extracellular] + trans-4-hydroxy-L-proline [cytosol] -> alanine [cytosol] + Na+ [cytosol] + trans-4-hydroxy-L-proline [extracellular]
   Genes: SLC1A4
   Evidence: PMID 14502423, 17475673

1469. Transport of L-Oh-Proline by the Apical Imino Amino Acid Transporters in Kidney And Intestine (4OHPROIMINOtc)
   chloride [extracellular] + 2 Na+ [extracellular] + trans-4-hydroxy-L-proline [extracellular] -> chloride [cytosol] + 2 Na+ [cytosol] + trans-4-hydroxy-L-proline [cytosol]
   Genes: SLC6A20
   Evidence: PMID 19657969, 15632147, 18195088, 18400692, 19184091

1470. Transport of Trans-4-Hydroxy-L-Proline (4HPRO_LTte)
   trans-4-hydroxy-L-proline [extracellular] <-> trans-4-hydroxy-L-proline [mitochondria]

1471. Alanine Transport by B0At3 (ALAB0AT3tc)
   alanine [extracellular] + chloride [extracellular] + Na+ [extracellular] -> alanine [cytosol] + chloride [cytosol] + Na+ [cytosol]
   Genes: SLC6A18

1472. HMR_9601
   beta-alanine [extracellular] + chloride [extracellular] + 2 Na+ [extracellular] -> beta-alanine [cytosol] + chloride [cytosol] + 2 Na+ [cytosol]
   Genes: SLC6A6 or SLC6A9

1473. HMR_7736
   ATP [cytosol] + 3 beta-alanine [cytosol] + H2O [cytosol] -> ADP [cytosol] + 3 beta-alanine [extracellular] + H+ [cytosol] + Pi [cytosol]
   Genes: SLC32A1

1474. HMR_4952
   beta-alanine [extracellular] -> beta-alanine [cytosol]
   Evidence: PMID 10721894, 11787643, 12269802, 12504794, 16955229, 17401668, 18599538, 3132542, 487087, 551321, 6418146, 7731061, 8010975, 8382624, 8654117, 8899554, 911815, 917262

1475. HMR_4953
   beta-alanine [cytosol] <-> beta-alanine [mitochondria]
   Evidence: PMID 10721894, 11787643, 12269802, 12504794, 16955229, 17401668, 18599538, 3132542, 487087, 551321, 6418146, 7731061, 8010975, 8382624, 8654117, 8899554, 911815, 917262

1476. B-Alanine Secretion via Secretory Vesicle (ATP Driven) (BALAVECSEC), EC 2.3.1.65
   ATP [cytosol] + beta-alanine [cytosol] + H2O [cytosol] -> ADP [cytosol] + beta-alanine [extracellular] + H+ [cytosol] + Pi [cytosol]
   Genes: SLC32A1
   Evidence: PMID 12750892, 15383652

1477. HMR 9602 (HMR_9602)
   beta-alanine [extracellular] + 2 chloride [extracellular] + 3 Na+ [extracellular] -> beta-alanine [cytosol] + 2 chloride [cytosol] + 3 Na+ [cytosol]
   Genes: SLC6A12

1478. Transport of Beta Alanine by Pat1 in Renal And Intestinal Cells (BALAPAT1tc)
   beta-alanine [extracellular] + H+ [extracellular] -> beta-alanine [cytosol] + H+ [cytosol]
   Genes: SLC36A1
   Evidence: PMID 17123464, 18400692, 15345686, 18195088

1479. HMR 9603 (HMR_9603)
   betaine [extracellular] + 2 chloride [extracellular] + 3 Na+ [extracellular] -> betaine [cytosol] + 2 chloride [cytosol] + 3 Na+ [cytosol]
   Genes: SLC6A12

1480. HMR 9613 (HMR_9613)
   4-aminobutyrate [extracellular] + chloride [extracellular] + 2 Na+ [extracellular] -> 4-aminobutyrate [cytosol] + chloride [cytosol] + 2 Na+ [cytosol]
   Genes: SLC6A13 or SLC6A11 or SLC6A1

1481. HMR 9620 (HMR_9620)
   chloride [extracellular] + choline [extracellular] + Na+ [extracellular] -> chloride [cytosol] + choline [cytosol] + Na+ [cytosol]
   Genes: SLC5A7

1482. HMR_4954
   choline [cytosol] <-> choline [extracellular]
   Genes: SLC44A4 or SLC22A2 or SLC44A5 or SLC22A1 or SLC44A2 or SLC44A1 or SLC44A3 or SLC22A5
   Evidence: PMID 16636297, 18632827, 8707261

1483. HMR_7734
   choline [extracellular] + Na+ [extracellular] -> choline [cytosol] + Na+ [cytosol]
   Genes: SLC5A7

1484. HMR_8657
   choline [cytosol] <-> choline [mitochondria]

1485. HMR_8361
   choline [cytosol] <-> choline [nucleus]

1486. HMR_8524
   choline [cytosol] <-> choline [Golgi apparatus]

1487. HMR_8526
   choline [cytosol] <-> choline [endoplasmic reticulum]

1488. Chloride Transport via Hydroxide Antiport (2:1) (CLOHtex2), EC 2.7.3.2
   2 chloride [extracellular] + H2O [cytosol] -> 2 chloride [cytosol] + H2O [extracellular]
   Genes: ENSRBIG00000044752
   Evidence: PMID 12759755

1489. Neurotransmitter:Sodium Symporter (Nss) Tcdb:2.A.22.3.3 (r1540), EC 2.3.1.86
   chloride [extracellular] + Na+ [extracellular] + taurine [extracellular] -> chloride [cytosol] + Na+ [cytosol] + taurine [cytosol]
   Genes: SLC6A6
   Evidence: PMID 12719981

1490. HMR_4986
   taurine [cytosol] <-> taurine [peroxisome]
   Genes: SLC6A6

1491. HMR_5452
   Na+ [cytosol] + taurine [cytosol] <-> Na+ [peroxisome] + taurine [peroxisome]
   Genes: SLC6A6

1492. Secretion of Taurine (TAURCHAe)
   taurine [cytosol] -> taurine [extracellular]
   Evidence: PMID 14992263

1493. HMR_5451
   2 Na+ [extracellular] + taurine [extracellular] -> 2 Na+ [cytosol] + taurine [cytosol]
   Genes: SLC6A6

1494. Transport of Taurine by Pat1 (TAUPAT1c)
   H+ [extracellular] + taurine [extracellular] -> H+ [cytosol] + taurine [cytosol]
   Genes: SLC36A1
   Evidence: PMID 19074966, 18195088, 18400692, 15345686, 17123464

1495. Transport of Guanidinoacetic Acid (GUDACtr)
   chloride [extracellular] + 2 Na+ [extracellular] + guanidinoacetate [extracellular] -> chloride [cytosol] + guanidinoacetate [cytosol] + 2 Na+ [cytosol]

1496. Transport of Guanidinoacetic Acid (GUDACtr2)
   guanidinoacetate [extracellular] <-> guanidinoacetate [cytosol]

1497. Transport of L-Cysteate, Diffusion (LCYSTtm)
   L-cysteate [cytosol] -> L-cysteate [mitochondria]

1498. HMR 1306 (HMR_1306)
   prostaglandin G2 [cytosol] <-> prostaglandin G2 [endoplasmic reticulum]

1499. HMR_6248
   estrone 3-sulfate [extracellular] -> estrone 3-sulfate [cytosol]
   Genes: SLCO2B1
   Evidence: PMID 12883891, 12856180, 11023036, 1554704, 18021224, 4553030, 793184, 8725559, 8781017, 12739169

1500. HMR_7946
   estrone 3-sulfate [extracellular] + 2 Na+ [extracellular] -> estrone 3-sulfate [cytosol] + 2 Na+ [cytosol]
   Genes: SLC10A2 or SLC10A1

1501. Estrone-Sulphate Transport by ABCa8 (ESTRSABCtc)
   ATP [cytosol] + estrone 3-sulfate [extracellular] + H2O [cytosol] -> ADP [cytosol] + estrone 3-sulfate [cytosol] + H+ [cytosol] + Pi [cytosol]
   Genes: ABCA8

1502. HMR_5443
   ATP [cytosol] + glutathionyl-leukotriene C4 [cytosol] + H2O [cytosol] -> ADP [cytosol] + glutathionyl-leukotriene C4 [extracellular] + H+ [cytosol] + Pi [cytosol]
   Genes: ABCC5

1503. HMR_8943, EC 6.2.1.-
   arachidonate [extracellular] + Na+ [extracellular] -> arachidonate [cytosol] + Na+ [cytosol]
   Genes: SLC27A1 or SLC27A3 or SLC27A4 or SLC27A6

1504. Arachidonate (N-C18:1) Transport by FATP (ARACHDFATPtc)
   arachidonate [extracellular] + ATP [cytosol] + CoA [cytosol] -> AMP [cytosol] + arachidonyl-CoA [cytosol] + PPi [cytosol]
   Genes: SLC27A1 or SLC27A4

1505. HMR_3014
   arachidonyl-CoA [cytosol] + ATP [cytosol] + H2O [cytosol] -> ADP [cytosol] + arachidonyl-CoA [peroxisome] + H+ [cytosol] + Pi [cytosol]
   Genes: SSR4 or ENSRBIG00000026773 or PDZD4 or DUSP9 or IDH3G or L1CAM or PNCK or SLC6A8 or BCAP31 or ABCD1
   Evidence: PMID 18619829

1506. Fatty Acid Intracellular Transport (ARACHDCOAtx), EC 2.3.1.21
   arachidonyl-CoA [cytosol] <-> arachidonyl-CoA [peroxisome]

1507. HMR_8660
   cholate [extracellular] + 2 Na+ [extracellular] -> cholate [cytosol] + 2 Na+ [cytosol]
   Genes: SLC10A2 or SLC10A1

1508. Cholate Coenzyme A Ligase (HMR_1666), EC 6.2.1.7
   cholate [mitochondria] -> cholate [cytosol]
   Genes: SLC27A5 or SLC27A2
   Evidence: PMID 12543708

1509. HMR_1679
   5beta-cholestane-3alpha,7alpha-diol [cytosol] <-> 5beta-cholestane-3alpha,7alpha-diol [mitochondria]
   Evidence: PMID 12543708

1510. HMR_1694, EC 2.3.1.176, 2.3.1.16
   3alpha,7alpha-dihydroxy-5beta-cholestanate [cytosol] <-> 3alpha,7alpha-dihydroxy-5beta-cholestanate [mitochondria]
   Genes: LOC108539481 or HADHB or ACAA1 or MYO5B or ACAA2
   Evidence: PMID 12543708

1511. Lipid, Flip-Flop Intracellular Transport (DHCHOLESTANATEtm), EC 4.1.1.34
   3alpha,7alpha-dihydroxy-5beta-cholestanate [mitochondria] <-> 3alpha,7alpha-dihydroxy-5beta-cholestanate [peroxisome]
   Evidence: PMID 12840657

1512. HMR_1695
   3alpha,7alpha-dihydroxy-5beta-cholestanate [cytosol] <-> 3alpha,7alpha-dihydroxy-5beta-cholestanate [endoplasmic reticulum]
   Evidence: PMID 12543708

1513. HMR_1696
   3alpha,7alpha-dihydroxy-5beta-cholestanate [cytosol] + ATP [cytosol] + H2O [cytosol] -> 3alpha,7alpha-dihydroxy-5beta-cholestanate [peroxisome] + ADP [cytosol] + H+ [cytosol] + Pi [cytosol]
   Genes: ABCD3
   Evidence: PMID 17173541

1514. HMR 1701 (HMR_1701)
   25(R)DHCA-CoA [cytosol] <-> 25(R)DHCA-CoA [peroxisome]
   Evidence: PMID 12543708

1515. HMR_1702
   25(R)DHCA-CoA [endoplasmic reticulum] + 2 ATP [endoplasmic reticulum] + 2 H2O [endoplasmic reticulum] -> 25(R)DHCA-CoA [peroxisome] + 2 ADP [endoplasmic reticulum] + 2 H+ [endoplasmic reticulum] + 2 Pi [endoplasmic reticulum]
   Evidence: PMID 12543708, 17034878

1516. HMR_1717
   chenodeoxycholoyl-CoA [cytosol] <-> chenodeoxycholoyl-CoA [peroxisome]
   Evidence: PMID 10884298, 6469982

1517. HMR_1725
   chenodeoxycholoyl-CoA [cytosol] <-> chenodeoxycholoyl-CoA [endoplasmic reticulum]
   Evidence: PMID 10884298, 6469982

1518. HMR 1744 (HMR_1744)
   5beta-cholestan-3alpha,7alpha,12alpha,24(S)-tetrol [cytosol] -> 5beta-cholestan-3alpha,7alpha,12alpha,24(S)-tetrol [mitochondria]
   Evidence: PMID 12543708

1519. HMR 1745 (HMR_1745)
   5beta-cholestan-3alpha,7alpha,24(S)-triol [cytosol] -> 5beta-cholestan-3alpha,7alpha,24(S)-triol [mitochondria]
   Evidence: PMID 12543708

1520. HMR 1752 (HMR_1752)
   tetraHCA [mitochondria] -> tetraHCA [cytosol]
   Evidence: PMID 12543708

1521. HMR 1753 (HMR_1753)
   3,7,24THCA [mitochondria] -> 3,7,24THCA [cytosol]
   Evidence: PMID 12543708

1522. HMR 1758 (HMR_1758)
   25(R)TetraHCA-CoA [cytosol] -> 25(R)TetraHCA-CoA [peroxisome]
   Evidence: PMID 12543708

1523. HMR 1759 (HMR_1759)
   3,7,24THCA-CoA [cytosol] -> 3,7,24THCA-CoA [peroxisome]
   Evidence: PMID 12543708

1524. HMR 1764 (HMR_1764)
   27-hydroxycholesterol [cytosol] <-> 27-hydroxycholesterol [mitochondria]

1525. HMR_1772
   5beta-cholestane-3alpha,7alpha,12alpha,26-tetrol [cytosol] <-> 5beta-cholestane-3alpha,7alpha,12alpha,26-tetrol [mitochondria]
   Evidence: PMID 12543708

1526. HMR_1774
   5beta-cholestane-3alpha,7alpha,26-triol [cytosol] -> 5beta-cholestane-3alpha,7alpha,26-triol [mitochondria]
   Evidence: PMID 12543708

1527. HMR_1854
   chenodiol [cytosol] <-> chenodiol [endoplasmic reticulum]
   Evidence: PMID 15975683

1528. HMR_1857
   2 ATP [peroxisome] + 2 H2O [peroxisome] + taurocholate [peroxisome] -> 2 ADP [peroxisome] + 2 H+ [peroxisome] + 2 Pi [peroxisome] + taurocholate [extracellular]
   Evidence: PMID 12663868, 14716480, 15209530, 15297262, 1599411, 17416343, 9068608

1529. HMR_1855
   Na+ [extracellular] + taurocholate [extracellular] -> Na+ [cytosol] + taurocholate [cytosol]
   Genes: SLC10A1
   Evidence: PMID 6469982

1530. Bile Acid Intracellular Transport (TCHOLAte), EC 6.2.1.5
   taurocholate [extracellular] <-> taurocholate [cytosol]

1531. Bile Acid Intracellular Transport (TCHOLAtx), EC 3.2.1.26
   taurocholate [peroxisome] <-> taurocholate [cytosol]

1532. Bile Acid Transport by ABCa8 (TCHOLABCtc)
   ATP [cytosol] + H2O [cytosol] + taurocholate [extracellular] -> ADP [cytosol] + H+ [cytosol] + Pi [cytosol] + taurocholate [cytosol]
   Genes: ABCA8

1533. HMR_1861
   2 ATP [peroxisome] + 2 H2O [peroxisome] + taurochenodeoxycholate [peroxisome] -> 2 ADP [peroxisome] + 2 H+ [peroxisome] + 2 Pi [peroxisome] + taurochenodeoxycholate [extracellular]
   Evidence: PMID 15297262, 17416343

1534. Bile Acid Intracellular Transport (TDCHOLAte), EC 4.2.1.17
   taurochenodeoxycholate [extracellular] <-> taurochenodeoxycholate [cytosol]

1535. Bile Acid Intracellular Transport (TDCHOLAtx)
   taurochenodeoxycholate [peroxisome] <-> taurochenodeoxycholate [cytosol]

1536. HMR_4271, EC 1.6.1.1, 1.6.1.2
   NADH [mitochondria] + NADP+ [mitochondria] + H+ [inner mitochondria] -> H+ [mitochondria] + NAD+ [mitochondria] + NADPH [mitochondria]
   Genes: NNT
   Evidence: PMID 10216162, 12223207

1537. HMR_9585
   H+ [cytosol] + quinidine [extracellular] -> H+ [extracellular] + quinidine [cytosol]
   Genes: SLC67A1

1538. HMR_9586
   Mg2+ [extracellular] -> Mg2+ [cytosol]
   Genes: SLC41A2 or SLC41A1

1539. HMR_9587
   Cu2+ [extracellular] -> Cu2+ [cytosol]
   Genes: SLC31A1

1540. HMR_0004
   1-acylglycerol-chylomicron pool [extracellular] -> 1-acylglycerol-chylomicron pool [cytosol]

1541. HMR 0015 (HMR_0015)
   NEFA blood pool in -> 0.0048 (10Z)-heptadecenoic acid + 0.0016 (11Z,14Z)-eicosadienoic acid + 0.0016 (11Z,14Z,17Z)-eicosatrienoic acid + 0.0001 (13Z)-eicosenoic acid + 0.0001 (13Z)-octadecenoic acid + 0.0001 (13Z,16Z)-docosadienoic acid + 0.0001 (4Z,7Z,10Z,13Z,16Z)-DPA + 0.0001 (6Z,9Z)-octadecadienoic acid + 0.0001 (6Z,9Z,12Z,15Z,18Z)-TPA + 0.0001 (6Z,9Z,12Z,15Z,18Z,21Z)-THA + 0.0001 (7Z)-octadecenoic acid + 0.0001 (7Z)-tetradecenoic acid + 0.0001 (9E)-tetradecenoic acid + 0.0001 (9Z,12Z,15Z,18Z)-TTA + 0.0001 (9Z,12Z,15Z,18Z,21Z)-TPA + 0.0001 10,13,16,19-docosatetraenoic acid + 0.0001 10,13,16-docosatriynoic acid + 0.0001 12,15,18,21-tetracosatetraenoic acid + 0.0001 13,16,19-docosatrienoic acid + 0.0001 7-palmitoleic acid + 0.0001 8,11-eicosadienoic acid + 0.0001 9-eicosenoic acid + 0.0001 9-heptadecylenic acid + 0.0017 adrenic acid + 0.0137 arachidonate + 0.0007 behenic acid + 0.0005 cerotic acid + 0.0001 cis-cetoleic acid + 0.0002 cis-erucic acid + 0.0001 cis-gondoic acid + 0.0001 cis-vaccenic acid + 0.0046 DHA + 0.0025 dihomo-gamma-linolenate + 0.0019 DPA + 0.0011 eicosanoate + 0.0001 elaidate + 0.002 EPA + 0.0048 gamma-linolenate + 0.0001 henicosanoic acid + 0.0034 lauric acid + 0.0012 lignocerate + 0.071 linoleate + 0.0005 linolenate + 0.0056 margaric acid + 0.0005 mead acid + 0.0283 myristic acid + 0.0003 nervonic acid + 0.0001 nonadecylic acid + 0.3746 oleate + 0.0001 omega-3-arachidonic acid + 0.2949 palmitate + 0.0686 palmitolate + 0.003 pentadecylic acid + 0.0001 physeteric acid + 0.1031 stearate + 0.0001 stearidonic acid + 0.0002 tricosanoic acid + 0.0001 tridecylic acid + 0.0001 ximenic acid  (extracellular)

1542. HMR 0240 (HMR_0240)
   (10Z)-heptadecenoic acid [extracellular] -> (10Z)-heptadecenoic acid [cytosol]
   Genes: ENSRBIG00000003329 or FABP3 or FABP12 or CD36 or SLC27A1 or FABP6 or SLC27A3 or SLC27A4 or FABP9 or FABP1 or FABP2 or FABP7 or SLC27A6 or FABP4

1543. HMR 0243 (HMR_0243)
   (10Z)-heptadecenoic acid [cytosol] + ATP [cytosol] + H2O [cytosol] -> (10Z)-heptadecenoic acid [extracellular] + ADP [cytosol] + H+ [cytosol] + Pi [cytosol]
   Genes: ABCA1

1544. HMR 0428 (HMR_0428)
   (11Z,14Z)-eicosadienoic acid [extracellular] -> (11Z,14Z)-eicosadienoic acid [cytosol]
   Genes: ENSRBIG00000003329 or FABP3 or FABP12 or CD36 or SLC27A1 or FABP6 or SLC27A3 or SLC27A4 or FABP9 or FABP1 or FABP2 or FABP7 or SLC27A6 or FABP4

1545. HMR 0431 (HMR_0431)
   (11Z,14Z)-eicosadienoic acid [cytosol] + ATP [cytosol] + H2O [cytosol] -> (11Z,14Z)-eicosadienoic acid [extracellular] + ADP [cytosol] + H+ [cytosol] + Pi [cytosol]
   Genes: ABCA1

1546. HMR 0380 (HMR_0380)
   (11Z,14Z,17Z)-eicosatrienoic acid [extracellular] -> (11Z,14Z,17Z)-eicosatrienoic acid [cytosol]
   Genes: ENSRBIG00000003329 or FABP3 or FABP12 or CD36 or SLC27A1 or FABP6 or SLC27A3 or SLC27A4 or FABP9 or FABP1 or FABP2 or FABP7 or SLC27A6 or FABP4

1547. HMR 0383 (HMR_0383)
   (11Z,14Z,17Z)-eicosatrienoic acid [cytosol] + ATP [cytosol] + H2O [cytosol] -> (11Z,14Z,17Z)-eicosatrienoic acid [extracellular] + ADP [cytosol] + H+ [cytosol] + Pi [cytosol]
   Genes: ABCA1

1548. HMR 0288 (HMR_0288)
   (13Z)-eicosenoic acid [extracellular] -> (13Z)-eicosenoic acid [cytosol]
   Genes: ENSRBIG00000003329 or FABP3 or FABP12 or CD36 or SLC27A1 or FABP6 or SLC27A3 or SLC27A4 or FABP9 or FABP1 or FABP2 or FABP7 or SLC27A6 or FABP4

1549. HMR 0291 (HMR_0291)
   (13Z)-eicosenoic acid [cytosol] + ATP [cytosol] + H2O [cytosol] -> (13Z)-eicosenoic acid [extracellular] + ADP [cytosol] + H+ [cytosol] + Pi [cytosol]
   Genes: ABCA1

1550. HMR 0254 (HMR_0254)
   (13Z)-octadecenoic acid [extracellular] -> (13Z)-octadecenoic acid [cytosol]
   Genes: ENSRBIG00000003329 or FABP3 or FABP12 or CD36 or SLC27A1 or FABP6 or SLC27A3 or SLC27A4 or FABP9 or FABP1 or FABP2 or FABP7 or SLC27A6 or FABP4

1551. HMR 0257 (HMR_0257)
   (13Z)-octadecenoic acid [cytosol] + ATP [cytosol] + H2O [cytosol] -> (13Z)-octadecenoic acid [extracellular] + ADP [cytosol] + H+ [cytosol] + Pi [cytosol]
   Genes: ABCA1

1552. HMR 0432 (HMR_0432)
   (13Z,16Z)-docosadienoic acid [extracellular] -> (13Z,16Z)-docosadienoic acid [cytosol]
   Genes: ENSRBIG00000003329 or FABP3 or FABP12 or CD36 or SLC27A1 or FABP6 or SLC27A3 or SLC27A4 or FABP9 or FABP1 or FABP2 or FABP7 or SLC27A6 or FABP4

1553. HMR 0435 (HMR_0435)
   (13Z,16Z)-docosadienoic acid [cytosol] + ATP [cytosol] + H2O [cytosol] -> (13Z,16Z)-docosadienoic acid [extracellular] + ADP [cytosol] + H+ [cytosol] + Pi [cytosol]
   Genes: ABCA1

1554. HMR_0424
   (4Z,7Z,10Z,13Z,16Z)-DPA [extracellular] -> (4Z,7Z,10Z,13Z,16Z)-DPA [cytosol]
   Genes: ENSRBIG00000003329 or FABP3 or FABP12 or CD36 or SLC27A1 or FABP6 or SLC27A3 or SLC27A4 or FABP9 or FABP1 or FABP2 or FABP7 or SLC27A6 or FABP4

1555. HMR 0427 (HMR_0427)
   (4Z,7Z,10Z,13Z,16Z)-DPA [cytosol] + ATP [cytosol] + H2O [cytosol] -> (4Z,7Z,10Z,13Z,16Z)-DPA [extracellular] + ADP [cytosol] + H+ [cytosol] + Pi [cytosol]
   Genes: ABCA1

1556. HMR_0274
   (6Z,9Z)-octadecadienoic acid [extracellular] -> (6Z,9Z)-octadecadienoic acid [cytosol]
   Genes: ENSRBIG00000003329 or FABP3 or FABP12 or CD36 or SLC27A1 or FABP6 or SLC27A3 or SLC27A4 or FABP9 or FABP1 or FABP2 or FABP7 or SLC27A6 or FABP4

1557. HMR 0277 (HMR_0277)
   (6Z,9Z)-octadecadienoic acid [cytosol] + ATP [cytosol] + H2O [cytosol] -> (6Z,9Z)-octadecadienoic acid [extracellular] + ADP [cytosol] + H+ [cytosol] + Pi [cytosol]
   Genes: ABCA1

1558. HMR_0420
   (6Z,9Z,12Z,15Z,18Z)-TPA [extracellular] -> (6Z,9Z,12Z,15Z,18Z)-TPA [cytosol]
   Genes: ENSRBIG00000003329 or FABP3 or FABP12 or CD36 or SLC27A1 or FABP6 or SLC27A3 or SLC27A4 or FABP9 or FABP1 or FABP2 or FABP7 or SLC27A6 or FABP4

1559. HMR 0423 (HMR_0423)
   (6Z,9Z,12Z,15Z,18Z)-TPA [cytosol] + ATP [cytosol] + H2O [cytosol] -> (6Z,9Z,12Z,15Z,18Z)-TPA [extracellular] + ADP [cytosol] + H+ [cytosol] + Pi [cytosol]
   Genes: ABCA1

1560. HMR_0372
   (6Z,9Z,12Z,15Z,18Z,21Z)-THA [extracellular] -> (6Z,9Z,12Z,15Z,18Z,21Z)-THA [cytosol]
   Genes: ENSRBIG00000003329 or FABP3 or FABP12 or CD36 or SLC27A1 or FABP6 or SLC27A3 or SLC27A4 or FABP9 or FABP1 or FABP2 or FABP7 or SLC27A6 or FABP4

1561. HMR 0375 (HMR_0375)
   (6Z,9Z,12Z,15Z,18Z,21Z)-THA [cytosol] + ATP [cytosol] + H2O [cytosol] -> (6Z,9Z,12Z,15Z,18Z,21Z)-THA [extracellular] + ADP [cytosol] + H+ [cytosol] + Pi [cytosol]
   Genes: ABCA1

1562. HMR 0270 (HMR_0270)
   (7Z)-octadecenoic acid [extracellular] -> (7Z)-octadecenoic acid [cytosol]
   Genes: ENSRBIG00000003329 or FABP3 or FABP12 or CD36 or SLC27A1 or FABP6 or SLC27A3 or SLC27A4 or FABP9 or FABP1 or FABP2 or FABP7 or SLC27A6 or FABP4

1563. HMR 0273 (HMR_0273)
   (7Z)-octadecenoic acid [cytosol] + ATP [cytosol] + H2O [cytosol] -> (7Z)-octadecenoic acid [extracellular] + ADP [cytosol] + H+ [cytosol] + Pi [cytosol]
   Genes: ABCA1

1564. HMR 0203 (HMR_0203)
   (7Z)-tetradecenoic acid [extracellular] -> (7Z)-tetradecenoic acid [cytosol]
   Genes: ENSRBIG00000003329 or FABP3 or FABP12 or CD36 or SLC27A1 or FABP6 or SLC27A3 or SLC27A4 or FABP9 or FABP1 or FABP2 or FABP7 or SLC27A6 or FABP4

1565. HMR 0207 (HMR_0207)
   (7Z)-tetradecenoic acid [cytosol] + ATP [cytosol] + H2O [cytosol] -> (7Z)-tetradecenoic acid [extracellular] + ADP [cytosol] + H+ [cytosol] + Pi [cytosol]
   Genes: ABCA1

1566. HMR_0199
   (9E)-tetradecenoic acid [extracellular] -> (9E)-tetradecenoic acid [cytosol]
   Genes: ENSRBIG00000003329 or FABP3 or FABP12 or CD36 or SLC27A1 or FABP6 or SLC27A3 or SLC27A4 or FABP9 or FABP1 or FABP2 or FABP7 or SLC27A6 or FABP4

1567. HMR_0202
   (9E)-tetradecenoic acid [cytosol] + ATP [cytosol] + H2O [cytosol] -> (9E)-tetradecenoic acid [extracellular] + ADP [cytosol] + H+ [cytosol] + Pi [cytosol]
   Genes: ABCA1

1568. HMR_0416
   (9Z,12Z,15Z,18Z)-TTA [extracellular] -> (9Z,12Z,15Z,18Z)-TTA [cytosol]
   Genes: ENSRBIG00000003329 or FABP3 or FABP12 or CD36 or SLC27A1 or FABP6 or SLC27A3 or SLC27A4 or FABP9 or FABP1 or FABP2 or FABP7 or SLC27A6 or FABP4

1569. HMR 0419 (HMR_0419)
   (9Z,12Z,15Z,18Z)-TTA [cytosol] + ATP [cytosol] + H2O [cytosol] -> (9Z,12Z,15Z,18Z)-TTA [extracellular] + ADP [cytosol] + H+ [cytosol] + Pi [cytosol]
   Genes: ABCA1

1570. HMR_0368
   (9Z,12Z,15Z,18Z,21Z)-TPA [extracellular] -> (9Z,12Z,15Z,18Z,21Z)-TPA [cytosol]
   Genes: ENSRBIG00000003329 or FABP3 or FABP12 or CD36 or SLC27A1 or FABP6 or SLC27A3 or SLC27A4 or FABP9 or FABP1 or FABP2 or FABP7 or SLC27A6 or FABP4

1571. HMR 0371 (HMR_0371)
   (9Z,12Z,15Z,18Z,21Z)-TPA [cytosol] + ATP [cytosol] + H2O [cytosol] -> (9Z,12Z,15Z,18Z,21Z)-TPA [extracellular] + ADP [cytosol] + H+ [cytosol] + Pi [cytosol]
   Genes: ABCA1

1572. HMR 0388 (HMR_0388)
   10,13,16,19-docosatetraenoic acid [extracellular] -> 10,13,16,19-docosatetraenoic acid [cytosol]
   Genes: ENSRBIG00000003329 or FABP3 or FABP12 or CD36 or SLC27A1 or FABP6 or SLC27A3 or SLC27A4 or FABP9 or FABP1 or FABP2 or FABP7 or SLC27A6 or FABP4

1573. HMR 0391 (HMR_0391)
   10,13,16,19-docosatetraenoic acid [cytosol] + ATP [cytosol] + H2O [cytosol] -> 10,13,16,19-docosatetraenoic acid [extracellular] + ADP [cytosol] + H+ [cytosol] + Pi [cytosol]
   Genes: ABCA1

1574. HMR 0436 (HMR_0436)
   10,13,16-docosatriynoic acid [extracellular] -> 10,13,16-docosatriynoic acid [cytosol]
   Genes: ENSRBIG00000003329 or FABP3 or FABP12 or CD36 or SLC27A1 or FABP6 or SLC27A3 or SLC27A4 or FABP9 or FABP1 or FABP2 or FABP7 or SLC27A6 or FABP4

1575. HMR 0439 (HMR_0439)
   10,13,16-docosatriynoic acid [cytosol] + ATP [cytosol] + H2O [cytosol] -> 10,13,16-docosatriynoic acid [extracellular] + ADP [cytosol] + H+ [cytosol] + Pi [cytosol]
   Genes: ABCA1

1576. HMR 0392 (HMR_0392)
   12,15,18,21-tetracosatetraenoic acid [extracellular] -> 12,15,18,21-tetracosatetraenoic acid [cytosol]
   Genes: ENSRBIG00000003329 or FABP3 or FABP12 or CD36 or SLC27A1 or FABP6 or SLC27A3 or SLC27A4 or FABP9 or FABP1 or FABP2 or FABP7 or SLC27A6 or FABP4

1577. HMR 0395 (HMR_0395)
   12,15,18,21-tetracosatetraenoic acid [cytosol] + ATP [cytosol] + H2O [cytosol] -> 12,15,18,21-tetracosatetraenoic acid [extracellular] + ADP [cytosol] + H+ [cytosol] + Pi [cytosol]
   Genes: ABCA1

1578. HMR 0384 (HMR_0384)
   13,16,19-docosatrienoic acid [extracellular] -> 13,16,19-docosatrienoic acid [cytosol]
   Genes: ENSRBIG00000003329 or FABP3 or FABP12 or CD36 or SLC27A1 or FABP6 or SLC27A3 or SLC27A4 or FABP9 or FABP1 or FABP2 or FABP7 or SLC27A6 or FABP4

1579. HMR 0387 (HMR_0387)
   13,16,19-docosatrienoic acid [cytosol] + ATP [cytosol] + H2O [cytosol] -> 13,16,19-docosatrienoic acid [extracellular] + ADP [cytosol] + H+ [cytosol] + Pi [cytosol]
   Genes: ABCA1

1580. HMR 0232 (HMR_0232)
   7-palmitoleic acid [extracellular] -> 7-palmitoleic acid [cytosol]
   Genes: ENSRBIG00000003329 or FABP3 or FABP12 or CD36 or SLC27A1 or FABP6 or SLC27A3 or SLC27A4 or FABP9 or FABP1 or FABP2 or FABP7 or SLC27A6 or FABP4

1581. HMR 0235 (HMR_0235)
   7-palmitoleic acid [cytosol] + ATP [cytosol] + H2O [cytosol] -> 7-palmitoleic acid [extracellular] + ADP [cytosol] + H+ [cytosol] + Pi [cytosol]
   Genes: ABCA1

1582. HMR 0300 (HMR_0300)
   8,11-eicosadienoic acid [extracellular] -> 8,11-eicosadienoic acid [cytosol]
   Genes: ENSRBIG00000003329 or FABP3 or FABP12 or CD36 or SLC27A1 or FABP6 or SLC27A3 or SLC27A4 or FABP9 or FABP1 or FABP2 or FABP7 or SLC27A6 or FABP4

1583. HMR 0303 (HMR_0303)
   8,11-eicosadienoic acid [cytosol] + ATP [cytosol] + H2O [cytosol] -> 8,11-eicosadienoic acid [extracellular] + ADP [cytosol] + H+ [cytosol] + Pi [cytosol]
   Genes: ABCA1

1584. HMR 0296 (HMR_0296)
   9-eicosenoic acid [extracellular] -> 9-eicosenoic acid [cytosol]
   Genes: ENSRBIG00000003329 or FABP3 or FABP12 or CD36 or SLC27A1 or FABP6 or SLC27A3 or SLC27A4 or FABP9 or FABP1 or FABP2 or FABP7 or SLC27A6 or FABP4

1585. HMR 0299 (HMR_0299)
   9-eicosenoic acid [cytosol] + ATP [cytosol] + H2O [cytosol] -> 9-eicosenoic acid [extracellular] + ADP [cytosol] + H+ [cytosol] + Pi [cytosol]
   Genes: ABCA1